A KEGG organism pathway
Organism: Vibrio breoganii (Prokaryotes > Bacteria > other Gammaproteobacteria > Vibrio)
Genes are placed on KEGG's reference pathway by orthology. The organism may not use every step.

Reaction sequence 1 (genes listed for only part of it):
Step 1: Sulfur-carrier protein => Adenylyl-[sulfur-carrier protein]. Sulfur-carrier protein + ATP <=> Adenylyl-[sulfur-carrier protein] + Diphosphate (R07459, EC 2.7.7.73). Catalysed by sulfur carrier protein ThiS adenylyltransferase: A6E01_12910.
Step 2: Adenylyl-[sulfur-carrier protein] => Thiocarboxy-[sulfur-carrier protein]. [Enzyme]-S-sulfanylcysteine + Adenylyl-[sulfur-carrier protein] + Reduced acceptor <=> AMP + Thiocarboxy-[sulfur-carrier protein] + [Enzyme]-cysteine + Acceptor (R07461, EC 2.8.1.4). Catalysed by tRNA uracil 4-sulfurtransferase: A6E01_09845.
Step 3: New starting compound: L-Tyrosine => Iminoglycine. L-Tyrosine + S-Adenosyl-L-methionine + Reduced acceptor <=> Iminoglycine + 4-Cresol + 5'-Deoxyadenosine + L-Methionine + Acceptor (R10246, EC 4.1.99.19). Catalysed by 2-iminoacetate synthase: A6E01_12895.
Step 4: 1-Deoxy-D-xylulose 5-phosphate + Iminoglycine + Thiocarboxy-[sulfur-carrier protein] => 2-[(2R,5Z)-2-Carboxy-4-methylthiazol-5(2H)-ylidene]ethyl phosphate. 1-Deoxy-D-xylulose 5-phosphate + Iminoglycine + Thiocarboxy-[sulfur-carrier protein] <=> 2-[(2R,5Z)-2-Carboxy-4-methylthiazol-5(2H)-ylidene]ethyl phosphate + Sulfur-carrier protein + 2 H2O (R10247, EC 2.8.1.10). Catalysed by thiazole synthase: A6E01_12900.
Step 5: 2-[(2R,5Z)-2-Carboxy-4-methylthiazol-5(2H)-ylidene]ethyl phosphate => 2-(2-Carboxy-4-methylthiazol-5-yl)ethyl phosphate. Reaction R09977. No gene is listed for this step.
Step 6: New starting compound: Aminoimidazole ribotide => 4-Amino-2-methyl-5-(phosphooxymethyl)pyrimidine. Aminoimidazole ribotide + S-Adenosyl-L-methionine <=> 4-Amino-2-methyl-5-(phosphooxymethyl)pyrimidine + 5'-Deoxyadenosine + L-Methionine + Formate + CO (R03472, EC 4.1.99.17). Catalysed by phosphomethylpyrimidine synthase: A6E01_14795.
Step 7: 4-Amino-2-methyl-5-(phosphooxymethyl)pyrimidine => 4-Amino-5-hydroxymethyl-2-methylpyrimidine diphosphate. ATP + 4-Amino-2-methyl-5-(phosphooxymethyl)pyrimidine <=> ADP + 4-Amino-5-hydroxymethyl-2-methylpyrimidine diphosphate (R04509, EC 2.7.4.7). Catalysed by hydroxymethylpyrimidine/phosphomethylpyrimidine kinase: A6E01_15320.
Step 8: 4-Amino-5-hydroxymethyl-2-methylpyrimidine diphosphate + 2-(2-Carboxy-4-methylthiazol-5-yl)ethyl phosphate => Thiamin monophosphate. 4-Amino-5-hydroxymethyl-2-methylpyrimidine diphosphate + 2-(2-Carboxy-4-methylthiazol-5-yl)ethyl phosphate <=> Thiamin monophosphate + Diphosphate + CO2 (R10712, EC 2.5.1.3). Catalysed by thiamine-phosphate pyrophosphorylase: A6E01_12915, A6E01_15355.
Step 9: Thiamin monophosphate => Thiamin diphosphate. ATP + Thiamin monophosphate <=> ADP + Thiamin diphosphate (R00617, EC 2.7.4.16). Catalysed by thiamine-monophosphate kinase: A6E01_09870.

Reaction sequence 2:
Step 1: 5-(2-Hydroxyethyl)-4-methylthiazole => 4-Methyl-5-(2-phosphooxyethyl)thiazole. ATP + 5-(2-Hydroxyethyl)-4-methylthiazole <=> ADP + 4-Methyl-5-(2-phosphooxyethyl)thiazole (R04448, EC 2.7.1.50). Catalysed by hydroxyethylthiazole kinase: A6E01_15350.
Step 2: New starting compound: 4-Amino-5-hydroxymethyl-2-methylpyrimidine => 4-Amino-2-methyl-5-(phosphooxymethyl)pyrimidine. ATP + 4-Amino-5-hydroxymethyl-2-methylpyrimidine <=> ADP + 4-Amino-2-methyl-5-(phosphooxymethyl)pyrimidine (R03471, EC 2.7.1.49). Catalysed by hydroxymethylpyrimidine/phosphomethylpyrimidine kinase: A6E01_15320.
Step 3: 4-Amino-2-methyl-5-(phosphooxymethyl)pyrimidine => 4-Amino-5-hydroxymethyl-2-methylpyrimidine diphosphate. Reaction R04509 (A6E01_15320), as in step 7 of reaction sequence 1.
Step 4: 4-Amino-5-hydroxymethyl-2-methylpyrimidine diphosphate + 4-Methyl-5-(2-phosphooxyethyl)thiazole => Thiamin monophosphate. 4-Amino-5-hydroxymethyl-2-methylpyrimidine diphosphate + 4-Methyl-5-(2-phosphooxyethyl)thiazole <=> Diphosphate + Thiamin monophosphate (R03223, EC 2.5.1.3). Catalysed by thiamine-phosphate pyrophosphorylase: A6E01_12915, A6E01_15355.

Further reactions:
- Thiamin monophosphate => Thiamine. Thiamin monophosphate + H2O <=> Thiamine + Orthophosphate (R02135, EC 3.1.3.1, 3.1.3.100). Catalysed by alkaline phosphatase: A6E01_13375; ribosome biogenesis GTPase / thiamine phosphate phosphatase: A6E01_11960.
- Thiamin diphosphate => Thiamin monophosphate. Thiamin diphosphate + H2O <=> Thiamin monophosphate + Orthophosphate (R00615, EC 3.6.1.-). Catalysed by ribosome biogenesis GTPase / thiamine phosphate phosphatase: A6E01_11960.
- Thiamin diphosphate => Thiamin triphosphate. Thiamin diphosphate + ADP <=> Thiamin triphosphate + AMP (R11319, EC 2.7.4.3). Catalysed by adenylate kinase: A6E01_09370.
- Thiamine => 4-Amino-5-hydroxymethyl-2-methylpyrimidine + 5-(2-Hydroxyethyl)-4-methylthiazole. Thiamine + H2O <=> 4-Amino-5-hydroxymethyl-2-methylpyrimidine + 5-(2-Hydroxyethyl)-4-methylthiazole + H+ (R02133, EC 3.5.99.2). Catalysed by thiaminase (transcriptional activator TenA): A6E01_15345.
- 4-Amino-5-aminomethyl-2-methylpyrimidine => 4-Amino-5-hydroxymethyl-2-methylpyrimidine. 4-Amino-5-aminomethyl-2-methylpyrimidine + H2O <=> 4-Amino-5-hydroxymethyl-2-methylpyrimidine + Ammonia (R09993, EC 3.5.99.2). Catalysed by thiaminase (transcriptional activator TenA): A6E01_15345.
- D-Glyceraldehyde 3-phosphate + Pyruvate => 1-Deoxy-D-xylulose 5-phosphate. Pyruvate + D-Glyceraldehyde 3-phosphate <=> 1-Deoxy-D-xylulose 5-phosphate + CO2 (R05636, EC 2.2.1.7). Catalysed by 1-deoxy-D-xylulose-5-phosphate synthase: A6E01_09860.
- [Enzyme]-cysteine + L-Cysteine => [Enzyme]-S-sulfanylcysteine. [Enzyme]-cysteine + L-Cysteine <=> [Enzyme]-S-sulfanylcysteine + L-Alanine (R07460, EC 2.8.1.7). Catalysed by cysteine desulfurase: A6E01_10330.

Other genes on the map:
- A6E01_17125: ribosome small subunit-dependent GTPase

Name of this pathway: Thiamine metabolism - Vibrio breoganii
KEGG pathway vbr00730
Class: Metabolism > Metabolism of cofactors and vitamins

Modules complete in this genome:
- Thiamine biosynthesis, prokaryotes, AIR (+ DXP/tyrosine) => TMP/TPP (M00127)
- Thiamine salvage pathway, HMP/HET => TMP (M00899)
